# Fatty acid biosynthesis - Meiothermus ruber DSM 1279
KEGG pathway mre00061
Organism: Meiothermus ruber DSM 1279 (Prokaryotes > Bacteria > Deinococcota > Meiothermus)
The steps and any description are KEGG's general ones. This genome's genes are matched to them by orthology.
Class: Metabolism > Lipid metabolism

[Fatty acid biosynthesis, elongation (module M00083, complete in this genome)]
1) Acetyl-[acyl-carrier protein] + Malonyl-[acyl-carrier protein] => Acetoacetyl-[acp]. Acetyl-[acyl-carrier protein] + Malonyl-[acyl-carrier protein] <=> Acetoacetyl-[acp] + CO2 + Acyl-carrier protein (R04355, EC 2.3.1.179). Catalysed by 3-oxoacyl-[acyl-carrier-protein] synthase II: K649_03025.
2) Acetoacetyl-[acp] <=> (3R)-3-Hydroxybutanoyl-[acyl-carrier protein]. (3R)-3-Hydroxybutanoyl-[acyl-carrier protein] + NADP+ <=> Acetoacetyl-[acp] + NADPH + H+ (R04533, EC 1.1.1.100). Catalysed by 3-oxoacyl-[acyl-carrier protein] reductase: K649_09735, K649_02970, K649_03045, K649_10975.
3) (3R)-3-Hydroxybutanoyl-[acyl-carrier protein] <=> But-2-enoyl-[acyl-carrier protein]. (3R)-3-Hydroxybutanoyl-[acyl-carrier protein] <=> But-2-enoyl-[acyl-carrier protein] + H2O (R04428, EC 4.2.1.59). Catalysed by 3-hydroxyacyl-[acyl-carrier-protein] dehydratase: K649_08700.
4) But-2-enoyl-[acyl-carrier protein] <=> Butyryl-[acp]. Butyryl-[acp] + NAD+ <=> But-2-enoyl-[acyl-carrier protein] + NADH + H+ (R04429, EC 1.3.1.9). Catalysed by enoyl-[acyl-carrier protein] reductase I: K649_00945. Alternatively: Butyryl-[acp] + NADP+ <=> But-2-enoyl-[acyl-carrier protein] + NADPH + H+ (R04430, EC 1.3.1.10). Catalysed by enoyl-[acyl-carrier protein] reductase I: K649_00945.
5) Butyryl-[acp] + Malonyl-[acyl-carrier protein] => 3-Oxohexanoyl-[acp]. Butyryl-[acp] + Malonyl-[acyl-carrier protein] <=> 3-Oxohexanoyl-[acp] + CO2 + Acyl-carrier protein (R04952, EC 2.3.1.179). Catalysed by 3-oxoacyl-[acyl-carrier-protein] synthase II: K649_03025.
6) 3-Oxohexanoyl-[acp] <=> (3R)-3-Hydroxyhexanoyl-[acyl-carrier protein]. (3R)-3-Hydroxyhexanoyl-[acyl-carrier protein] + NADP+ <=> 3-Oxohexanoyl-[acp] + NADPH + H+ (R04953, EC 1.1.1.100). Catalysed by 3-oxoacyl-[acyl-carrier protein] reductase: K649_09735, K649_02970, K649_03045, K649_10975.
7) (3R)-3-Hydroxyhexanoyl-[acyl-carrier protein] <=> trans-Hex-2-enoyl-[acp]. (3R)-3-Hydroxyhexanoyl-[acyl-carrier protein] <=> trans-Hex-2-enoyl-[acp] + H2O (R04954, EC 4.2.1.59). Catalysed by 3-hydroxyacyl-[acyl-carrier-protein] dehydratase: K649_08700.
8) trans-Hex-2-enoyl-[acp] <=> Hexanoyl-[acp]. Hexanoyl-[acp] + NAD+ <=> trans-Hex-2-enoyl-[acp] + NADH + H+ (R04955, EC 1.3.1.9). Catalysed by enoyl-[acyl-carrier protein] reductase I: K649_00945. Alternatively: Hexanoyl-[acp] + NADP+ <=> trans-Hex-2-enoyl-[acp] + NADPH + H+ (R04956, EC 1.3.1.10). Catalysed by enoyl-[acyl-carrier protein] reductase I: K649_00945.
9) Hexanoyl-[acp] + Malonyl-[acyl-carrier protein] => 3-Oxooctanoyl-[acp]. Hexanoyl-[acp] + Malonyl-[acyl-carrier protein] <=> 3-Oxooctanoyl-[acp] + CO2 + Acyl-carrier protein (R04957, EC 2.3.1.179). Catalysed by 3-oxoacyl-[acyl-carrier-protein] synthase II: K649_03025.
10) 3-Oxooctanoyl-[acp] <=> (3R)-3-Hydroxyoctanoyl-[acyl-carrier protein]. (3R)-3-Hydroxyoctanoyl-[acyl-carrier protein] + NADP+ <=> 3-Oxooctanoyl-[acp] + NADPH + H+ (R04536, EC 1.1.1.100). Catalysed by 3-oxoacyl-[acyl-carrier protein] reductase: K649_09735, K649_02970, K649_03045, K649_10975.
11) (3R)-3-Hydroxyoctanoyl-[acyl-carrier protein] <=> trans-Oct-2-enoyl-[acp]. (3R)-3-Hydroxyoctanoyl-[acyl-carrier protein] <=> trans-Oct-2-enoyl-[acp] + H2O (R04537, EC 4.2.1.59). Catalysed by 3-hydroxyacyl-[acyl-carrier-protein] dehydratase: K649_08700.
12) trans-Oct-2-enoyl-[acp] <=> Octanoyl-[acp]. Octanoyl-[acp] + NAD+ <=> trans-Oct-2-enoyl-[acp] + NADH + H+ (R04958, EC 1.3.1.9). Catalysed by enoyl-[acyl-carrier protein] reductase I: K649_00945. Alternatively: Octanoyl-[acp] + NADP+ <=> trans-Oct-2-enoyl-[acp] + NADPH + H+ (R04959, EC 1.3.1.10). Catalysed by enoyl-[acyl-carrier protein] reductase I: K649_00945.
13) Octanoyl-[acp] + Malonyl-[acyl-carrier protein] => 3-Oxodecanoyl-[acp]. Octanoyl-[acp] + Malonyl-[acyl-carrier protein] <=> 3-Oxodecanoyl-[acp] + CO2 + Acyl-carrier protein (R04960, EC 2.3.1.179). Catalysed by 3-oxoacyl-[acyl-carrier-protein] synthase II: K649_03025.
14) 3-Oxodecanoyl-[acp] <=> (3R)-3-Hydroxydecanoyl-[acyl-carrier protein]. (3R)-3-Hydroxydecanoyl-[acyl-carrier protein] + NADP+ <=> 3-Oxodecanoyl-[acp] + NADPH (R04534, EC 1.1.1.100). Catalysed by 3-oxoacyl-[acyl-carrier protein] reductase: K649_09735, K649_02970, K649_03045, K649_10975.
15) (3R)-3-Hydroxydecanoyl-[acyl-carrier protein] <=> trans-Dec-2-enoyl-[acp]. (3R)-3-Hydroxydecanoyl-[acyl-carrier protein] <=> trans-Dec-2-enoyl-[acp] + H2O (R04535, EC 4.2.1.59). Catalysed by 3-hydroxyacyl-[acyl-carrier-protein] dehydratase: K649_08700.
16) trans-Dec-2-enoyl-[acp] <=> Decanoyl-[acp]. Decanoyl-[acp] + NAD+ <=> trans-Dec-2-enoyl-[acp] + NADH + H+ (R04961, EC 1.3.1.9). Catalysed by enoyl-[acyl-carrier protein] reductase I: K649_00945. Alternatively: Decanoyl-[acp] + NADP+ <=> trans-Dec-2-enoyl-[acp] + NADPH + H+ (R04962, EC 1.3.1.10). Catalysed by enoyl-[acyl-carrier protein] reductase I: K649_00945.
17) Decanoyl-[acp] + Malonyl-[acyl-carrier protein] => 3-Oxododecanoyl-[acp]. Decanoyl-[acp] + Malonyl-[acyl-carrier protein] <=> 3-Oxododecanoyl-[acp] + CO2 + Acyl-carrier protein (R04963, EC 2.3.1.179). Catalysed by 3-oxoacyl-[acyl-carrier-protein] synthase II: K649_03025.
18) 3-Oxododecanoyl-[acp] <=> (3R)-3-Hydroxydodecanoyl-[acyl-carrier protein]. (3R)-3-Hydroxydodecanoyl-[acyl-carrier protein] + NADP+ <=> 3-Oxododecanoyl-[acp] + NADPH + H+ (R04964, EC 1.1.1.100). Catalysed by 3-oxoacyl-[acyl-carrier protein] reductase: K649_09735, K649_02970, K649_03045, K649_10975.
19) (3R)-3-Hydroxydodecanoyl-[acyl-carrier protein] <=> trans-Dodec-2-enoyl-[acp]. (3R)-3-Hydroxydodecanoyl-[acyl-carrier protein] <=> trans-Dodec-2-enoyl-[acp] + H2O (R04965, EC 4.2.1.59). Catalysed by 3-hydroxyacyl-[acyl-carrier-protein] dehydratase: K649_08700.
20) trans-Dodec-2-enoyl-[acp] <=> Dodecanoyl-[acyl-carrier protein]. Dodecanoyl-[acyl-carrier protein] + NAD+ <=> trans-Dodec-2-enoyl-[acp] + NADH + H+ (R04724, EC 1.3.1.9). Catalysed by enoyl-[acyl-carrier protein] reductase I: K649_00945. Alternatively: Dodecanoyl-[acyl-carrier protein] + NADP+ <=> trans-Dodec-2-enoyl-[acp] + NADPH + H+ (R04725, EC 1.3.1.10). Catalysed by enoyl-[acyl-carrier protein] reductase I: K649_00945.
21) Dodecanoyl-[acyl-carrier protein] + Malonyl-[acyl-carrier protein] => 3-Oxotetradecanoyl-[acp]. Dodecanoyl-[acyl-carrier protein] + Malonyl-[acyl-carrier protein] <=> 3-Oxotetradecanoyl-[acp] + CO2 + Acyl-carrier protein (R04726, EC 2.3.1.179). Catalysed by 3-oxoacyl-[acyl-carrier-protein] synthase II: K649_03025.
22) 3-Oxotetradecanoyl-[acp] <=> (3R)-3-Hydroxytetradecanoyl-[acyl-carrier protein]. (3R)-3-Hydroxytetradecanoyl-[acyl-carrier protein] + NADP+ <=> 3-Oxotetradecanoyl-[acp] + NADPH + H+ (R04566, EC 1.1.1.100). Catalysed by 3-oxoacyl-[acyl-carrier protein] reductase: K649_09735, K649_02970, K649_03045, K649_10975.
23) (3R)-3-Hydroxytetradecanoyl-[acyl-carrier protein] <=> trans-Tetradec-2-enoyl-[acp]. (3R)-3-Hydroxytetradecanoyl-[acyl-carrier protein] <=> trans-Tetradec-2-enoyl-[acp] + H2O (R04568, EC 4.2.1.59). Catalysed by 3-hydroxyacyl-[acyl-carrier-protein] dehydratase: K649_08700.
24) trans-Tetradec-2-enoyl-[acp] <=> Tetradecanoyl-[acp]. Tetradecanoyl-[acp] + NAD+ <=> trans-Tetradec-2-enoyl-[acp] + NADH + H+ (R04966, EC 1.3.1.9). Catalysed by enoyl-[acyl-carrier protein] reductase I: K649_00945. Alternatively: Tetradecanoyl-[acp] + NADP+ <=> trans-Tetradec-2-enoyl-[acp] + NADPH + H+ (R04967, EC 1.3.1.10). Catalysed by enoyl-[acyl-carrier protein] reductase I: K649_00945.
25) Tetradecanoyl-[acp] + Malonyl-[acyl-carrier protein] => 3-Oxohexadecanoyl-[acp]. Tetradecanoyl-[acp] + Malonyl-[acyl-carrier protein] <=> 3-Oxohexadecanoyl-[acp] + CO2 + Acyl-carrier protein (R04968, EC 2.3.1.179). Catalysed by 3-oxoacyl-[acyl-carrier-protein] synthase II: K649_03025.
26) 3-Oxohexadecanoyl-[acp] <=> (3R)-3-Hydroxypalmitoyl-[acyl-carrier protein]. (3R)-3-Hydroxypalmitoyl-[acyl-carrier protein] + NADP+ <=> 3-Oxohexadecanoyl-[acp] + NADPH + H+ (R04543, EC 1.1.1.100). Catalysed by 3-oxoacyl-[acyl-carrier protein] reductase: K649_09735, K649_02970, K649_03045, K649_10975.
27) (3R)-3-Hydroxypalmitoyl-[acyl-carrier protein] <=> trans-Hexadec-2-enoyl-[acp]. (3R)-3-Hydroxypalmitoyl-[acyl-carrier protein] <=> trans-Hexadec-2-enoyl-[acp] + H2O (R04544, EC 4.2.1.59). Catalysed by 3-hydroxyacyl-[acyl-carrier-protein] dehydratase: K649_08700.
28) trans-Hexadec-2-enoyl-[acp] <=> Hexadecanoyl-[acp]. Hexadecanoyl-[acp] + NAD+ <=> trans-Hexadec-2-enoyl-[acp] + NADH + H+ (R04969, EC 1.3.1.9). Catalysed by enoyl-[acyl-carrier protein] reductase I: K649_00945. Alternatively: Hexadecanoyl-[acp] + NADP+ <=> trans-Hexadec-2-enoyl-[acp] + NADPH + H+ (R04970, EC 1.3.1.10). Catalysed by enoyl-[acyl-carrier protein] reductase I: K649_00945.

[Fatty acid biosynthesis, initiation (module M00082, complete in this genome)]
1) Acetyl-CoA <=> Malonyl-CoA. ATP + Acetyl-CoA + HCO3- <=> ADP + Orthophosphate + Malonyl-CoA (R00742, EC 6.4.1.2). Catalysed by acetyl-CoA carboxylase, biotin carboxylase subunit: K649_14840; acetyl-CoA carboxylase carboxyl transferase subunit alpha: K649_11530; acetyl-CoA carboxylase carboxyl transferase subunit beta: K649_11535; acetyl-CoA carboxylase biotin carboxyl carrier protein: K649_14845.
2) Malonyl-CoA => Malonyl-[acyl-carrier protein]. Malonyl-CoA + Acyl-carrier protein <=> CoA + Malonyl-[acyl-carrier protein] (R01626, EC 2.3.1.39). Catalysed by [acyl-carrier-protein] S-malonyltransferase: K649_02975.
3) From the substrate of step 1: Acetyl-CoA => Acetyl-[acyl-carrier protein]. Reaction R01624. No gene is listed for this step.
4) Acetyl-[acyl-carrier protein] + Malonyl-[acyl-carrier protein] => Acetoacetyl-[acp]. Reaction R04355 (K649_03025), as in step 1 of module M00083.
- Alternative to steps 3-4: Acetyl-CoA + Malonyl-[acyl-carrier protein] => Acetoacetyl-[acp]. Acetyl-CoA + Malonyl-[acyl-carrier protein] <=> Acetoacetyl-[acp] + CoA + CO2 (R10707, EC 2.3.1.180). Catalysed by 3-oxoacyl-[acyl-carrier-protein] synthase III: K649_14205, K649_02980.

[Further reactions]
- Hexadecanoic acid => Palmitoyl-CoA. ATP + Hexadecanoic acid + CoA <=> AMP + Palmitoyl-CoA + Diphosphate (R01280, EC 6.2.1.3). Catalysed by long-chain-fatty-acid---CoA ligase: K649_00290, K649_14600, K649_10655.
- Acyl-[acyl-carrier protein] + Malonyl-[acyl-carrier protein] => 3-Oxoacyl-[acyl-carrier protein]. Acyl-[acyl-carrier protein] + Malonyl-[acyl-carrier protein] <=> 3-Oxoacyl-[acyl-carrier protein] + CO2 + Acyl-carrier protein (R02768, EC 2.3.1.179). Catalysed by 3-oxoacyl-[acyl-carrier-protein] synthase II: K649_03025.
- 3-Oxoacyl-[acyl-carrier protein] <=> (3R)-3-Hydroxyacyl-[acyl-carrier protein]. (3R)-3-Hydroxyacyl-[acyl-carrier protein] + NADP+ <=> 3-Oxoacyl-[acyl-carrier protein] + NADPH + H+ (R02767, EC 1.1.1.100). Catalysed by 3-oxoacyl-[acyl-carrier protein] reductase: K649_09735, K649_02970, K649_03045, K649_10975.
- (3R)-3-Hydroxyacyl-[acyl-carrier protein] <=> trans-2,3-Dehydroacyl-[acyl-carrier protein]. (3R)-3-Hydroxyacyl-[acyl-carrier protein] <=> trans-2,3-Dehydroacyl-[acyl-carrier protein] + H2O (R10208, EC 4.2.1.59). Catalysed by 3-hydroxyacyl-[acyl-carrier-protein] dehydratase: K649_08700.
- trans-2,3-Dehydroacyl-[acyl-carrier protein] <=> Acyl-[acyl-carrier protein]. Acyl-[acyl-carrier protein] + NAD+ <=> trans-2,3-Dehydroacyl-[acyl-carrier protein] + NADH + H+ (R01403, EC 1.3.1.9). Catalysed by enoyl-[acyl-carrier protein] reductase I: K649_00945.
- trans-2,3-Dehydroacyl-[acyl-carrier protein] <=> Acyl-[acyl-carrier protein]. Acyl-[acyl-carrier protein] + NADP+ <=> trans-2,3-Dehydroacyl-[acyl-carrier protein] + NADPH + H+ (R01404, EC 1.3.1.10). Catalysed by enoyl-[acyl-carrier protein] reductase I: K649_00945.
- Hexadecanoyl-[acp] + Malonyl-[acyl-carrier protein] => 3-Oxostearoyl-[acp]. Hexadecanoyl-[acp] + Malonyl-[acyl-carrier protein] <=> 3-Oxostearoyl-[acp] + Acyl-carrier protein + CO2 (R07762, EC 2.3.1.179). Catalysed by 3-oxoacyl-[acyl-carrier-protein] synthase II: K649_03025.
- 3-Oxostearoyl-[acp] <=> (3R)-3-Hydroxyoctadecanoyl-[acyl-carrier protein]. 3-Oxostearoyl-[acp] + NADPH + H+ <=> (3R)-3-Hydroxyoctadecanoyl-[acyl-carrier protein] + NADP+ (R07763, EC 1.1.1.100). Catalysed by 3-oxoacyl-[acyl-carrier protein] reductase: K649_09735, K649_02970, K649_03045, K649_10975.
- (3R)-3-Hydroxyoctadecanoyl-[acyl-carrier protein] <=> (2E)-Octadecenoyl-[acp]. (3R)-3-Hydroxyoctadecanoyl-[acyl-carrier protein] <=> (2E)-Octadecenoyl-[acp] + H2O (R07764, EC 2.3.1.-, 4.2.1.-). Catalysed by 3-hydroxyacyl-[acyl-carrier-protein] dehydratase: K649_08700.
- (2E)-Octadecenoyl-[acp] <=> Octadecanoyl-[acyl-carrier protein]. (2E)-Octadecenoyl-[acp] + NADH + H+ <=> Octadecanoyl-[acyl-carrier protein] + NAD+ (R07765, EC 1.3.1.9). Catalysed by enoyl-[acyl-carrier protein] reductase I: K649_00945.
- Long-chain fatty acid => Long-chain acyl-CoA. ATP + Long-chain fatty acid + CoA <=> AMP + Diphosphate + Long-chain acyl-CoA (R00390, EC 6.2.1.3). Catalysed by long-chain-fatty-acid---CoA ligase: K649_00290, K649_14600, K649_10655.

[Other genes on the map]
- K649_02965: acyl carrier protein [K02078]

[Modules complete in this genome]
- beta-Oxidation, acyl-CoA synthesis (M00086)
- Fatty acid biosynthesis, initiation (M00082)
- Fatty acid biosynthesis, elongation (M00083)
